MapMan bin: RNA biosynthesis > RNA polymerase I-dependent transcription > transcription termination factor (TTF1)
Species: Glycine max
Database: MapMan bin assignment (PLAZA 5.0)
Identifier: 15.2.6
Parent bin: RNA biosynthesis > RNA polymerase I-dependent transcription

Genes assigned to this bin (1):
- LOC100785842 (RNA polymerase I termination factor)
